Organism: Actibacterium lipolyticum. Proteins placed by automatic annotation (unreviewed entries).

Sub-pathway: betaine aldehyde from choline (cytochrome c reductase route)
Step 1 of 1: choline dehydrogenase (EC 1.1.99.1). Genes: betA (COL8621_03151, A0A238KUM1)
  choline + A = betaine aldehyde + AH2 [RHEA:17433]

Sub-pathway: betaine from betaine aldehyde
Step 1 of 1: betaine-aldehyde dehydrogenase (EC 1.2.1.8). Genes: betB (COL8621_03152, A0A238KWR5)
  betaine aldehyde + NAD(+) + H2O = glycine betaine + NADH + 2 H(+) [RHEA:15305]

Not placed at a step:
Other members. Genes: betI_2 (COL8621_03154, A0A238KWF3)

Pathway: betaine biosynthesis via choline pathway (amine and polyamine biosynthesis) in Actibacterium lipolyticum.
